Regulon: Do009515.1 targets (part 1 of 2)
Species: Dichanthelium oligosanthes
Database: PlantRegMap
Method: promoter motif matches that lie in conserved elements or pass the FunTFBS conservation filter

Targets with a functional binding site (FunTFBS) (688):
Do000008.1 Do000015.1 Do000025.1 Do000080.1 Do000196.1 Do000205.1 Do000251.1 Do000297.1 Do000312.1 Do000325.1 Do000338.1 Do000457.1 Do000474.1 Do000570.1 Do000575.1 Do000649.1 Do000673.1 Do000716.1 Do000719.1 Do000736.1 Do000769.1 Do000831.1 Do000862.1 Do000894.1 Do000972.1
Do000988.1 Do001029.1 Do001032.1 Do001039.1 Do001058.1 Do001104.1 Do001157.1 Do001164.1 Do001205.1 Do001315.1 Do001327.1 Do001340.1 Do001436.1 Do001521.1 Do001563.1 Do001578.1 Do001587.1 Do001608.1 Do001677.1 Do001686.1 Do001704.1 Do001747.1 Do001857.1 Do001865.1 Do001866.1
Do001929.1 Do001942.1 Do002049.1 Do002065.1 Do002133.1 Do002199.1 Do002207.1 Do002212.1 Do002228.1 Do002288.1 Do002337.1 Do002357.1 Do002414.1 Do002429.1 Do002450.1 Do002465.1 Do002499.1 Do002516.1 Do002523.1 Do002544.1 Do002570.1 Do002610.1 Do002645.1 Do002677.1 Do002679.1
Do002736.1 Do002740.1 Do002755.1 Do002794.1 Do002833.1 Do002962.1 Do002963.1 Do002984.1 Do003004.1 Do003060.1 Do003073.1 Do003280.1 Do003293.1 Do003332.1 Do003368.1 Do003370.1 Do003379.1 Do003494.1 Do003496.1 Do003567.1 Do003611.1 Do003615.1 Do003616.1 Do003690.1 Do003705.1
Do003764.1 Do003776.1 Do003807.1 Do003813.1 Do003841.1 Do003874.1 Do004008.1 Do004046.1 Do004072.1 Do004098.1 Do004171.1 Do004195.1 Do004218.1 Do004309.1 Do004387.1 Do004391.1 Do004435.1 Do004446.1 Do004447.1 Do004473.1 Do004532.1 Do004541.1 Do004549.1 Do004719.1 Do004765.1
Do004831.1 Do004915.1 Do004959.1 Do004964.1 Do004965.1 Do004969.1 Do004972.1 Do004977.1 Do004993.1 Do005060.1 Do005077.1 Do005097.1 Do005112.1 Do005234.1 Do005247.1 Do005294.1 Do005311.1 Do005390.1 Do005440.1 Do005443.1 Do005454.1 Do005471.1 Do005497.1 Do005525.1 Do005556.1
Do005671.1 Do005685.1 Do005692.1 Do005781.1 Do005868.1 Do005873.1 Do005903.1 Do005908.1 Do005910.1 Do005913.1 Do005914.1 Do005940.1 Do005995.1 Do006011.1 Do006041.1 Do006118.1 Do006137.1 Do006180.1 Do006187.1 Do006200.1 Do006235.1 Do006238.1 Do006294.1 Do006299.1 Do006336.1
Do006341.1 Do006359.1 Do006379.1 Do006383.1 Do006437.1 Do006438.1 Do006451.1 Do006467.1 Do006475.1 Do006517.1 Do006535.1 Do006556.1 Do006583.1 Do006606.1 Do006607.1 Do006617.1 Do006630.1 Do006646.1 Do006657.1 Do006658.1 Do006665.1 Do006666.1 Do006781.1 Do006799.1 Do006826.1
Do006874.1 Do006894.1 Do006915.1 Do006986.1 Do006998.1 Do007002.1 Do007050.1 Do007121.1 Do007341.1 Do007389.1 Do007404.1 Do007433.1 Do007477.1 Do007549.1 Do007566.1 Do007596.1 Do007683.1 Do007811.1 Do007851.1 Do007892.1 Do007966.1 Do007969.1 Do008160.1 Do008222.1 Do008333.1
Do008337.1 Do008381.1 Do008387.1 Do008449.1 Do008513.1 Do008519.1 Do008524.1 Do008579.1 Do008585.1 Do008595.1 Do008697.1 Do008741.1 Do008771.1 Do008833.1 Do008842.1 Do008921.1 Do008939.1 Do009044.1 Do009091.1 Do009165.1 Do009186.1 Do009248.1 Do009264.1 Do009456.1 Do009477.1
Do009534.1 Do009639.1 Do009706.1 Do009806.1 Do009830.1 Do009896.1 Do009914.1 Do009938.1 Do010004.1 Do010010.1 Do010047.1 Do010129.1 Do010136.1 Do010137.1 Do010166.1 Do010230.1 Do010241.1 Do010243.1 Do010279.1 Do010315.1 Do010346.1 Do010446.1 Do010498.1 Do010520.1 Do010574.1
Do010592.1 Do010643.1 Do010647.1 Do010703.1 Do010804.1 Do010815.1 Do010856.1 Do010869.1 Do010878.1 Do010916.1 Do010951.1 Do010991.1 Do011032.1 Do011041.1 Do011046.1 Do011123.1 Do011132.1 Do011202.1 Do011204.1 Do011232.1 Do011306.1 Do011310.1 Do011325.1 Do011440.1 Do011441.1
Do011497.1 Do011520.1 Do011531.1 Do011546.1 Do011577.1 Do011595.1 Do011597.1 Do011642.1 Do011703.1 Do011723.1 Do011743.1 Do011834.1 Do011885.1 Do011999.1 Do012116.1 Do012143.1 Do012167.1 Do012219.1 Do012225.1 Do012246.1 Do012250.1 Do012251.1 Do012282.1 Do012295.1 Do012301.1
Do012328.1 Do012347.1 Do012373.1 Do012389.1 Do012408.1 Do012409.1 Do012412.1 Do012474.1 Do012586.1 Do012630.1 Do012665.1 Do012722.1 Do012727.1 Do012786.1 Do012809.1 Do012946.1 Do013023.1 Do013029.1 Do013059.1 Do013069.1 Do013086.1 Do013102.1 Do013106.1 Do013109.1 Do013124.1
Do013132.1 Do013136.1 Do013178.1 Do013212.1 Do013324.1 Do013404.1 Do013421.1 Do013428.1 Do013485.1 Do013520.1 Do013568.1 Do013576.1 Do013582.1 Do013710.1 Do013786.1 Do013892.1 Do013917.1 Do013949.1 Do014025.1 Do014057.1 Do014065.1 Do014119.1 Do014142.1 Do014157.1 Do014198.1
Do014282.1 Do014290.1 Do014303.1 Do014326.1 Do014398.1 Do014444.1 Do014481.1 Do014489.1 Do014594.1 Do014646.1 Do014692.1 Do014712.1 Do014736.1 Do014754.1 Do014774.1 Do014793.1 Do014846.1 Do014897.1 Do014955.1 Do014994.1 Do015011.1 Do015026.1 Do015034.1 Do015040.1 Do015098.1
Do015134.1 Do015234.1 Do015250.1 Do015267.1 Do015427.1 Do015449.1 Do015475.1 Do015562.1 Do015596.1 Do015637.1 Do015659.1 Do015690.1 Do015717.1 Do015725.1 Do015744.1 Do015779.1 Do015782.1 Do015854.1 Do015874.1 Do015932.1 Do015997.1 Do016002.1 Do016009.1 Do016084.1 Do016086.1
Do016095.1 Do016148.1 Do016172.1 Do016243.1 Do016317.1 Do016419.1 Do016517.1 Do016590.1 Do016598.1 Do016607.1 Do016609.1 Do016610.1 Do016612.1 Do016618.1 Do016635.1 Do016650.1 Do016714.1 Do016731.1 Do016747.1 Do016756.1 Do016778.1 Do016878.1 Do016883.1 Do016913.1 Do016948.1
Do016969.1 Do016971.1 Do017019.1 Do017077.1 Do017125.1 Do017129.1 Do017133.1 Do017154.1 Do017198.1 Do017293.1 Do017299.1 Do017372.1 Do017400.1 Do017432.1 Do017434.1 Do017472.1 Do017580.1 Do017608.1 Do017618.1 Do017637.1 Do017648.1 Do017650.1 Do017651.1 Do017674.1 Do017798.1
Do017827.1 Do017828.1 Do017879.1 Do017903.1 Do017910.1 Do018010.1 Do018024.1 Do018057.1 Do018058.1 Do018096.1 Do018152.1 Do018155.1 Do018162.1 Do018163.1 Do018170.1 Do018173.1 Do018182.1 Do018212.1 Do018249.1 Do018252.1 Do018260.1 Do018282.1 Do018297.1 Do018409.1 Do018432.1
Do018440.1 Do018453.1 Do018462.1 Do018498.1 Do018532.1 Do018619.1 Do018650.1 Do018656.1 Do018657.1 Do018714.1 Do018728.1 Do018753.1 Do018788.1 Do018865.1 Do018952.1 Do018971.1 Do019033.1 Do019059.1 Do019131.1 Do019153.1 Do019169.1 Do019182.1 Do019301.1 Do019361.1 Do019366.1
Do019468.1 Do019473.1 Do019614.1 Do019840.1 Do019841.1 Do019902.1 Do020153.1 Do020178.1 Do020201.1 Do020317.1 Do020323.1 Do020364.1 Do020373.1 Do020380.1 Do020418.1 Do020419.1 Do020448.1 Do020513.1 Do020525.1 Do020800.1 Do020810.1 Do020859.1 Do020903.1 Do021110.1 Do021115.1
Do021130.1 Do021174.1 Do021198.1 Do021201.1 Do021240.1 Do021253.1 Do021258.1 Do021323.1 Do021355.1 Do021362.1 Do021403.1 Do021465.1 Do021506.1 Do021582.1 Do021627.1 Do021628.1 Do021679.1 Do021800.1 Do022006.1 Do022137.1 Do022187.1 Do022210.1 Do022261.1 Do022304.1 Do022337.1
Do022348.1 Do022405.1 Do022525.1 Do022675.1 Do022687.1 Do022693.1 Do022811.1 Do022835.1 Do022859.1 Do022925.1 Do022972.1 Do022990.1 Do023064.1 Do023069.1 Do023240.1 Do023250.1 Do023317.1 Do023390.1 Do023410.1 Do023463.1 Do023481.1 Do023554.1 Do023626.1 Do023628.1 Do023772.1
Do023793.1 Do023943.1 Do023968.1 Do024045.1 Do024063.1 Do024073.1 Do024074.1 Do024185.1 Do024195.1 Do024208.1 Do024275.1 Do024347.1 Do024355.1 Do024357.1 Do024362.1 Do024456.1 Do024473.1 Do024621.1 Do024702.1 Do024717.1 Do024720.1 Do024775.1 Do024794.1 Do024855.1 Do025143.1
Do025247.1 Do025371.1 Do025420.1 Do025488.1 Do025585.1 Do025589.1 Do025598.1 Do025679.1 Do025716.1 Do025850.1 Do025893.1 Do025901.1 Do025910.1 Do026018.1 Do026042.1 Do026129.1 Do026157.1 Do026175.1 Do026185.1 Do026189.1 Do026222.1 Do026234.1 Do026305.1 Do026329.1 Do026398.1
Do026488.1 Do026844.1 Do026956.1 Do026962.1 Do027022.1 Do027111.1 Do027234.1 Do027248.1 Do027452.1 Do027456.1 Do027496.1 Do027498.1 Do027654.1 Do027686.1 Do027697.1 Do027755.1 Do027768.1 Do027780.1 Do027852.1 Do027865.1 Do028100.1 Do028119.1 Do028152.1 Do028207.1 Do028471.1
Do028515.1 Do028548.1 Do028721.1 Do028870.1 Do028890.1 Do029091.1 Do029109.1 Do029351.1 Do029575.1 Do029632.1 Do029646.1 Do029695.1 Do030061.1

Targets with a motif in a conserved element (3396):
Do020253.1 Do015701.1 Do018662.1 Do009198.1 Do005768.1 Do020851.1 Do007726.1 Do009382.1 Do019881.1 Do019851.1 Do008665.1 Do003324.1 Do010744.1 Do021748.1 Do012796.1 Do028195.1 Do003283.1 Do011035.1 Do008720.1 Do013268.1 Do010058.1 Do004833.1 Do002585.1 Do004625.1 Do010191.1
Do013213.1 Do000701.1 Do008135.1 Do016495.1 Do008732.1 Do023958.1 Do018052.1 Do019704.1 Do021684.1 Do006413.1 Do011667.1 Do020496.1 Do001430.1 Do014270.1 Do028227.1 Do004288.1 Do017234.1 Do021507.1 Do019863.1 Do000385.1 Do002739.1 Do011735.1 Do023396.1 Do009312.1 Do008558.1
Do001624.1 Do006296.1 Do008120.1 Do008074.1 Do012394.1 Do006275.1 Do005008.1 Do010781.1 Do026452.1 Do008167.1 Do024594.1 Do014118.1 Do001240.1 Do000615.1 Do001061.1 Do003741.1 Do002400.1 Do015710.1 Do009316.1 Do006622.1 Do000258.1 Do014640.1 Do016665.1 Do018200.1 Do008510.1
Do010662.1 Do019540.1 Do017520.1 Do015917.1 Do025241.1 Do024826.1 Do027457.1 Do027818.1 Do000526.1 Do002129.1 Do009981.1 Do011252.1 Do012849.1 Do023072.1 Do001374.1 Do016230.1 Do007617.1 Do028798.1 Do014895.1 Do013826.1 Do001361.1 Do024757.1 Do025803.1 Do024145.1 Do019084.1
Do020798.1 Do022942.1 Do018224.1 Do000516.1 Do004665.1 Do026695.1 Do004006.1 Do019878.1 Do002312.1 Do012942.1 Do027436.1 Do019123.1 Do007070.1 Do001463.1 Do000517.1 Do011509.1 Do006546.1 Do012677.1 Do022024.1 Do011358.1 Do012362.1 Do018886.1 Do019056.1 Do013198.1 Do004478.1
Do002728.1 Do015570.1 Do010132.1 Do005220.1 Do007613.1 Do019406.1 Do010106.1 Do013846.1 Do014753.1 Do012457.1 Do013610.1 Do005267.1 Do024885.1 Do000349.1 Do010501.1 Do001496.1 Do028521.1 Do014757.1 Do020563.1 Do012072.1 Do028682.1 Do024427.1 Do009790.1 Do016131.1 Do005876.1
Do025561.1 Do021426.1 Do011590.1 Do012048.1 Do015324.1 Do017892.1 Do020829.1 Do004876.1 Do016337.1 Do013816.1 Do021056.1 Do018492.1 Do015821.1 Do013389.1 Do019900.1 Do019671.1 Do022579.1 Do008205.1 Do020922.1 Do010081.1 Do000818.1 Do028685.1 Do011547.1 Do008778.1 Do018744.1
Do028176.1 Do001664.1 Do010671.1 Do026244.1 Do010628.1 Do012815.1 Do015789.1 Do000352.1 Do006237.1 Do002793.1 Do002000.1 Do023723.1 Do023827.1 Do025004.1 Do027694.1 Do018149.1 Do018932.1 Do000153.1 Do019262.1 Do027726.1 Do012637.1 Do007864.1 Do003717.1 Do023809.1 Do010186.1
Do004394.1 Do026783.1 Do017286.1 Do010086.1 Do015640.1 Do010873.1 Do006904.1 Do015412.1 Do023210.1 Do010236.1 Do002564.1 Do009037.1 Do003525.1 Do004396.1 Do005417.1 Do006498.1 Do014926.1 Do013451.1 Do015173.1 Do011665.1 Do021021.1 Do017558.1 Do013111.1 Do020356.1 Do024659.1
Do016855.1 Do025449.1 Do011709.1 Do016620.1 Do021620.1 Do000749.1 Do011638.1 Do016420.1 Do018377.1 Do002944.1 Do001740.1 Do012203.1 Do011458.1 Do015415.1 Do012231.1 Do019943.1 Do004050.1 Do022034.1 Do001550.1 Do012824.1 Do023071.1 Do021985.1 Do008471.1 Do019210.1 Do003733.1
Do015097.1 Do002618.1 Do016377.1 Do003679.1 Do029284.1 Do004362.1 Do015344.1 Do002733.1 Do023408.1 Do017260.1 Do010426.1 Do007660.1 Do007734.1 Do015638.1 Do009899.1 Do024978.1 Do001533.1 Do025964.1 Do024734.1 Do024670.1 Do012418.1 Do013475.1 Do005798.1 Do028997.1 Do001670.1
Do002839.1 Do021214.1 Do002263.1 Do002893.1 Do020197.1 Do000525.1 Do020544.1 Do013991.1 Do019307.1 Do029685.1 Do021248.1 Do005677.1 Do023434.1 Do002116.1 Do009500.1 Do005167.1 Do005155.1 Do003697.1 Do002403.1 Do002574.1 Do011375.1 Do024897.1 Do014108.1 Do021929.1 Do004248.1
Do001691.1 Do003794.1 Do005439.1 Do013935.1 Do016064.1 Do015857.1 Do007870.1 Do026722.1 Do011491.1 Do006249.1 Do018757.1 Do010493.1 Do008459.1 Do015847.1 Do020782.1 Do015112.1 Do027572.1 Do010055.1 Do014131.1 Do010893.1 Do028159.1 Do005095.1 Do003130.1 Do004306.1 Do009333.1
Do019251.1 Do028529.1 Do004400.1 Do016082.1 Do005048.1 Do006855.1 Do015137.1 Do001978.1 Do026847.1 Do009545.1 Do009403.1 Do013477.1 Do018448.1 Do011646.1 Do014528.1 Do011641.1 Do000752.1 Do020579.1 Do006484.1 Do009943.1 Do013390.1 Do016013.1 Do003738.1 Do007905.1 Do009028.1
Do002457.1 Do008262.1 Do018283.1 Do007542.1 Do025482.1 Do029520.1 Do023153.1 Do023488.1 Do013919.1 Do006534.1 Do002756.1 Do018779.1 Do002157.1 Do027368.1 Do004487.1 Do011361.1 Do028690.1 Do013310.1 Do005733.1 Do007978.1 Do019405.1 Do007789.1 Do019466.1 Do027892.1 Do002381.1
Do027263.1 Do002466.1 Do023293.1 Do021449.1 Do002126.1 Do001964.1 Do018087.1 Do015579.1 Do019462.1 Do019529.1 Do011427.1 Do017826.1 Do014747.1 Do010341.1 Do006079.1 Do015586.1 Do024768.1 Do008271.1 Do003739.1 Do028945.1 Do014246.1 Do018393.1 Do023219.1 Do004468.1 Do007850.1
Do029014.1 Do014880.1 Do002699.1 Do001542.1 Do016935.1 Do001183.1 Do025611.1 Do005268.1 Do025665.1 Do015505.1 Do001930.1 Do010760.1 Do004797.1 Do005075.1 Do010714.1 Do005103.1 Do021765.1 Do010147.1 Do017687.1 Do000487.1 Do026751.1 Do019500.1 Do014767.1 Do010103.1 Do021183.1
Do005951.1 Do010268.1 Do016690.1 Do011081.1 Do001655.1 Do017924.1 Do020576.1 Do025296.1 Do003274.1 Do000542.1 Do014514.1 Do006737.1 Do018801.1 Do024669.1 Do010068.1 Do025306.1 Do002555.1 Do020733.1 Do004133.1 Do001098.1 Do015282.1 Do022237.1 Do023040.1 Do025668.1 Do013602.1
Do009369.1 Do002422.1 Do012002.1 Do024011.1 Do012596.1 Do018894.1 Do023682.1 Do009858.1 Do017714.1 Do027222.1 Do019338.1 Do020993.1 Do003535.1 Do020391.1 Do025979.1 Do013103.1 Do000791.1 Do011732.1 Do020355.1 Do021812.1 Do005900.1 Do017284.1 Do026108.1 Do028068.1 Do014201.1
Do016023.1 Do009698.1 Do015190.1 Do000483.1 Do016391.1 Do020633.1 Do016429.1 Do016836.1 Do015759.1 Do000524.1 Do011238.1 Do017750.1 Do019010.1 Do029412.1 Do011879.1 Do006717.1 Do006493.1 Do014755.1 Do029515.1 Do004714.1 Do006604.1 Do015438.1 Do023922.1 Do017871.1 Do005412.1
Do020693.1 Do004026.1 Do019832.1 Do005853.1 Do012544.1 Do001960.1 Do015597.1 Do006539.1 Do019309.1 Do001631.1 Do002744.1 Do012243.1 Do008098.1 Do002725.1 Do008022.1 Do013761.1 Do024906.1 Do008492.1 Do003751.1 Do001674.1 Do000968.1 Do006019.1 Do006869.1 Do021535.1 Do011557.1
Do000321.1 Do007716.1 Do015446.1 Do018015.1 Do005970.1 Do015726.1 Do024302.1 Do002201.1 Do002876.1 Do000619.1 Do002332.1 Do028670.1 Do010165.1 Do016487.1 Do019233.1 Do000691.1 Do012284.1 Do004097.1 Do019788.1 Do003367.1 Do005861.1 Do012617.1 Do008766.1 Do015993.1 Do020935.1
Do014760.1 Do006628.1 Do015401.1 Do003423.1 Do010777.1 Do005433.1 Do017692.1 Do017399.1 Do012001.1 Do021270.1 Do002496.1 Do007818.1 Do028878.1 Do027894.1 Do015175.1 Do021175.1 Do010217.1 Do014441.1 Do011038.1 Do005797.1 Do005971.1 Do022531.1 Do011383.1 Do014944.1 Do015904.1
Do010393.1 Do007147.1 Do012529.1 Do021912.1 Do018456.1 Do008375.1 Do016582.1 Do028199.1 Do001810.1 Do011731.1 Do003852.1 Do014026.1 Do024900.1 Do007514.1 Do014022.1 Do005275.1 Do005205.1 Do023885.1 Do018874.1 Do002764.1 Do017868.1 Do006632.1 Do026639.1 Do027577.1 Do003285.1
Do027993.1 Do001974.1 Do008539.1 Do026439.1 Do026660.1 Do013154.1 Do027257.1 Do002879.1 Do003656.1 Do008657.1 Do009105.1 Do014328.1 Do023641.1 Do026065.1 Do001906.1 Do024164.1 Do026008.1 Do016311.1 Do018089.1 Do025047.1 Do024742.1 Do020885.1 Do003033.1 Do008914.1 Do023771.1
Do000545.1 Do025556.1 Do028932.1 Do009898.1 Do010469.1 Do001067.1 Do019546.1 Do002092.1 Do012536.1 Do013148.1 Do010305.1 Do028936.1 Do002602.1 Do018201.1 Do016871.1 Do007643.1 Do018022.1 Do018993.1 Do003243.1 Do000924.1 Do003732.1 Do024193.1 Do004092.1 Do003959.1 Do005779.1
Do002485.1 Do004354.1 Do018618.1 Do017246.1 Do007216.1 Do010377.1 Do009191.1 Do023051.1 Do018069.1 Do020237.1 Do006598.1 Do017001.1 Do005203.1 Do017332.1 Do006751.1 Do010054.1 Do019647.1 Do025453.1 Do012555.1 Do018479.1 Do000344.1 Do002684.1 Do018746.1 Do004619.1 Do013632.1
Do014917.1 Do011180.1 Do012862.1 Do021575.1 Do004495.1 Do024948.1 Do019986.1 Do005819.1 Do004312.1 Do003238.1 Do000118.1 Do008841.1 Do019368.1 Do018259.1 Do015722.1 Do024893.1 Do005111.1 Do001953.1 Do022739.1 Do020759.1 Do029383.1 Do016286.1 Do005482.1 Do017966.1 Do013368.1
Do028012.1 Do008383.1 Do024160.1 Do025706.1 Do003986.1 Do026166.1 Do012656.1 Do018216.1 Do011544.1 Do017127.1 Do000923.1 Do016918.1 Do022063.1 Do004057.1 Do015054.1 Do021072.1 Do019073.1 Do028879.1 Do008326.1 Do023206.1 Do026499.1 Do018823.1 Do025617.1 Do002915.1 Do017116.1
Do011200.1 Do016079.1 Do010521.1 Do020194.1 Do001919.1 Do020467.1 Do010561.1 Do000912.1 Do019136.1 Do026911.1 Do016708.1 Do015471.1 Do012640.1 Do024538.1 Do008469.1 Do016968.1 Do014456.1 Do023770.1 Do007688.1 Do022682.1 Do017241.1 Do008049.1 Do005272.1 Do007231.1 Do016772.1
Do002124.1 Do007437.1 Do015882.1 Do011791.1 Do009410.1 Do014619.1 Do018968.1 Do015167.1 Do015286.1 Do028939.1 Do021808.1 Do017152.1 Do000878.1 Do006307.1 Do000148.1 Do024715.1 Do017512.1 Do001480.1 Do005869.1 Do029306.1 Do002861.1 Do008301.1 Do009941.1 Do026271.1 Do023083.1
Do024009.1 Do013648.1 Do017721.1 Do017815.1 Do009931.1 Do018982.1 Do015850.1 Do002419.1 Do021920.1 Do014069.1 Do000967.1 Do007291.1 Do028892.1 Do019260.1 Do016944.1 Do015307.1 Do012960.1 Do000726.1 Do004402.1 Do000437.1 Do014877.1 Do026652.1 Do024838.1 Do000534.1 Do020750.1
Do011147.1 Do023810.1 Do015719.1 Do007448.1 Do004894.1 Do004332.1 Do012484.1 Do012902.1 Do022793.1 Do007103.1 Do018715.1 Do009774.1 Do012421.1 Do012423.1 Do000347.1 Do001237.1 Do005720.1 Do021445.1 Do018830.1 Do023663.1 Do018974.1 Do007274.1 Do014236.1 Do023961.1 Do021492.1
Do016516.1 Do006943.1 Do021417.1 Do019698.1 Do000533.1 Do026758.1 Do012318.1 Do009603.1 Do000455.1 Do004620.1 Do018629.1 Do027072.1 Do010492.1 Do012990.1 Do006764.1 Do023515.1 Do020804.1 Do000250.1 Do016639.1 Do013369.1 Do014070.1 Do013976.1 Do001393.1 Do003964.1 Do009336.1
Do025941.1 Do013697.1 Do008246.1 Do020837.1 Do027651.1 Do017366.1 Do004217.1 Do015311.1 Do001371.1 Do012926.1 Do006316.1 Do015984.1 Do011692.1 Do015999.1 Do020168.1 Do007720.1 Do000803.1 Do026837.1 Do027193.1 Do013990.1 Do011150.1 Do001697.1 Do002342.1 Do011856.1 Do020404.1
Do029953.1 Do016078.1 Do014420.1 Do011746.1 Do028279.1 Do020724.1 Do005678.1 Do011815.1 Do021537.1 Do016310.1 Do002818.1 Do028677.1 Do000566.1 Do017883.1 Do022471.1 Do000020.1 Do017516.1 Do007356.1 Do000203.1 Do000834.1 Do023017.1 Do029529.1 Do023533.1 Do001900.1 Do020772.1
Do003203.1 Do022439.1 Do015590.1 Do000530.1 Do001467.1 Do023328.1 Do007292.1 Do021847.1 Do017488.1 Do013338.1 Do021476.1 Do006140.1 Do010477.1 Do003557.1 Do024089.1 Do017009.1 Do021721.1 Do010509.1 Do026031.1 Do012913.1 Do003214.1 Do000852.1 Do025377.1 Do024732.1 Do007011.1
Do023448.1 Do023382.1 Do021618.1 Do000980.1 Do021375.1 Do020764.1 Do003663.1 Do005345.1 Do019118.1 Do019384.1 Do012936.1 Do003059.1 Do008017.1 Do019194.1 Do006873.1 Do002533.1 Do017124.1 Do015506.1 Do022510.1 Do020345.1 Do019621.1 Do004913.1 Do010809.1 Do005343.1 Do008908.1
Do008166.1 Do003823.1 Do005158.1 Do013121.1 Do027296.1 Do008100.1 Do015038.1 Do006807.1 Do020882.1 Do004792.1 Do019807.1 Do017230.1 Do001268.1 Do026304.1 Do006411.1 Do026290.1 Do007234.1 Do027490.1 Do005554.1 Do025166.1 Do014230.1 Do011116.1 Do025421.1 Do027801.1 Do010634.1
Do011043.1 Do003114.1 Do029162.1 Do020101.1 Do012313.1 Do001379.1 Do015646.1 Do003634.1 Do023619.1 Do018743.1 Do013652.1 Do021111.1 Do012867.1 Do006384.1 Do008949.1 Do022490.1 Do015047.1 Do024657.1 Do011134.1 Do008625.1 Do020145.1 Do013936.1 Do021949.1 Do016450.1 Do020120.1
Do020131.1 Do004743.1 Do014545.1 Do023184.1 Do016925.1 Do003087.1 Do019885.1 Do003288.1 Do016188.1 Do007347.1 Do008994.1 Do006119.1 Do011838.1 Do006295.1 Do000331.1 Do005866.1 Do016055.1 Do016545.1 Do001516.1 Do006930.1 Do003897.1 Do023265.1 Do019837.1 Do021006.1 Do025781.1
Do014116.1 Do011159.1 Do017565.1 Do008388.1 Do008452.1 Do022626.1 Do020541.1 Do026665.1 Do021096.1 Do024248.1 Do014001.1 Do020878.1 Do004935.1 Do016225.1 Do010701.1 Do018518.1 Do013924.1 Do010222.1 Do028434.1 Do006145.1 Do023232.1 Do014060.1 Do017976.1 Do022245.1 Do029304.1
Do010390.1 Do025024.1 Do018094.1 Do000841.1 Do018335.1 Do008518.1 Do000603.1 Do008046.1 Do026526.1 Do023151.1 Do022281.1 Do021590.1 Do006875.1 Do020989.1 Do004832.1 Do026996.1 Do014083.1 Do007808.1 Do019067.1 Do003731.1 Do004573.1 Do014067.1 Do024033.1 Do023105.1 Do027484.1
Do019932.1 Do004939.1 Do018848.1 Do015886.1 Do000470.1 Do017690.1 Do001640.1 Do015864.1 Do003889.1 Do014717.1 Do001204.1 Do025324.1 Do017718.1 Do017632.1 Do010828.1 Do015181.1 Do006382.1 Do001683.1 Do015197.1 Do023795.1 Do001021.1 Do001864.1 Do020909.1 Do006108.1 Do021539.1
Do002181.1 Do003193.1 Do003173.1 Do014822.1 Do003743.1 Do021011.1 Do019014.1 Do005939.1 Do005140.1 Do012325.1 Do010882.1 Do015775.1 Do005662.1 Do015194.1 Do007800.1 Do024108.1 Do024220.1 Do015025.1 Do000886.1 Do012321.1 Do022955.1 Do002531.1 Do001428.1 Do004442.1 Do018225.1
Do009971.1 Do027524.1 Do009748.1 Do021738.1 Do022912.1 Do011764.1 Do011755.1 Do002399.1 Do014825.1 Do010310.1 Do014195.1 Do025648.1 Do011603.1 Do010919.1 Do007119.1 Do012292.1 Do005832.1 Do014225.1 Do000256.1 Do021669.1 Do014652.1 Do024292.1 Do004975.1 Do004558.1 Do003886.1
Do018719.1 Do027967.1 Do003919.1 Do013907.1 Do010437.1 Do018362.1 Do011944.1 Do017158.1 Do004085.1 Do009484.1 Do011505.1 Do005278.1 Do022287.1 Do004785.1 Do013182.1 Do012434.1 Do013530.1 Do008110.1 Do019754.1 Do024487.1 Do012327.1 Do006419.1 Do003092.1 Do023973.1 Do019758.1
Do020148.1 Do015711.1 Do003648.1 Do015696.1 Do000756.1 Do019024.1 Do016296.1 Do010006.1 Do009967.1 Do008877.1 Do007250.1 Do007509.1 Do020161.1 Do013384.1 Do024752.1 Do012782.1 Do004662.1 Do013224.1 Do018196.1 Do014661.1 Do012511.1 Do015632.1 Do023341.1 Do020452.1 Do015531.1
Do016566.1 Do020959.1 Do028209.1 Do019342.1 Do010837.1 Do019257.1 Do025536.1 Do025373.1 Do015781.1 Do009859.1 Do004866.1 Do000463.1 Do022394.1 Do019220.1 Do007223.1 Do008456.1 Do011893.1 Do022102.1 Do000128.1 Do029714.1 Do022206.1 Do001006.1 Do019063.1 Do025217.1 Do007912.1
Do001472.1 Do020378.1 Do025926.1 Do025220.1 Do006670.1 Do023635.1 Do009692.1 Do004938.1 Do026274.1 Do010507.1 Do015517.1 Do002183.1 Do021595.1 Do018253.1 Do010253.1 Do007158.1 Do015232.1 Do014478.1 Do021993.1 Do006591.1 Do013449.1 Do026564.1 Do021820.1 Do019275.1 Do025968.1
Do003149.1 Do006112.1 Do001751.1 Do024187.1 Do012749.1 Do025307.1 Do008058.1 Do015752.1 Do003601.1 Do017542.1 Do017885.1 Do022765.1 Do003559.1 Do003957.1 Do018318.1 Do009635.1 Do019188.1 Do009199.1 Do019670.1 Do000231.1 Do011338.1 Do011482.1 Do013433.1 Do016645.1 Do020471.1
Do022709.1 Do019263.1 Do012101.1 Do002525.1 Do006815.1 Do008073.1 Do003070.1 Do012187.1 Do011066.1 Do005261.1 Do020366.1 Do012307.1 Do011877.1 Do017621.1 Do006626.1 Do023652.1 Do018008.1 Do006795.1 Do007758.1 Do015713.1 Do010710.1 Do012289.1 Do008611.1 Do009838.1 Do019292.1
Do020170.1 Do008542.1 Do024027.1 Do011021.1 Do008405.1 Do012980.1 Do020189.1 Do027354.1 Do013480.1 Do025770.1 Do010073.1 Do016674.1 Do011807.1 Do010898.1 Do004956.1 Do000895.1 Do019362.1 Do015321.1 Do014212.1 Do007229.1 Do018330.1 Do013464.1 Do011695.1 Do005748.1 Do012736.1
Do010941.1 Do004317.1 Do018616.1 Do028874.1 Do020663.1 Do026785.1 Do003954.1 Do004592.1 Do020608.1 Do007995.1 Do028651.1 Do018311.1 Do001613.1 Do010375.1 Do010023.1 Do002383.1 Do007827.1 Do005837.1 Do022142.1 Do000703.1 Do025520.1 Do016535.1 Do006055.1 Do001945.1 Do002171.1
